Dimethylallyl diphosphate biosynthesis in Didymella exigua CBS 183.55

Class: Isoprenoid biosynthesis. Proteins placed by automatic annotation (unreviewed entries).

Sub-pathway: dimethylallyl diphosphate from isopentenyl diphosphate
Step 1 of 1: isopentenyl-diphosphate Delta-isomerase (EC 5.3.3.2). Genes: M421DRAFT_5665 (A0A6A5RLY4)
  isopentenyl diphosphate = dimethylallyl diphosphate [RHEA:23284]
